# Ribosome biogenesis in eukaryotes - Cryptococcus deuterogattii
KEGG pathway cdeu03008
Organism: Cryptococcus deuterogattii (Eukaryotes > Fungi > Basidiomycetes > Tremellomycetes)
Derived from the reference map by orthology, which does not show that the pathway is active here.
Class: Genetic Information Processing > Translation

Ribosomes are the cellular factories responsible for making proteins. In eukaryotes, ribosome biogenesis involves the production and correct assembly of four rRNAs and about 80 ribosomal proteins. It requires hundreds of factors not present in the mature particle. In the absence of these proteins, ribosome biogenesis is stalled and cell growth is terminated even under optimal growth conditions. The primary pre-rRNA transcript is assembled into the 90S pre-ribosome, which contains both 40S and 60S assembly factors. Within this complex, the pre-rRNA is cleaved. pre-60S ribosomes are subjected to several sequential processing steps in the nucleoplasm involving numerous assembly intermediates before it is exported to the cytoplasm and matured into the 60S ribosomal subunit. The pre-40S ribosome is matured to the small ribosomal subunit in the cytoplasm by cleavage.

Genes:
- CNBG_2039: casein kinase II subunit beta [K03115]
- CNBG_4022: casein kinase II subunit beta [K03115]
- CNBG_1845: CMGC/CK2 protein kinase [K03097; EC 2.7.11.1]
- CNBG_0714: U3 small nucleolar RNA-associated protein 22 [K14544]
- CNBG_2102: ribosomal RNA-processing protein 7 [K14545]
- CNBG_0008: U3 small nucleolar RNA-associated protein 5 [K14546]
- CNBG_4746: uncharacterized protein [K14548]
- CNBG_1156: U3 small nucleolar RNA-associated protein 15 [K14549]
- CNBG_2683: U3 small nucleolar RNA-associated protein 10 [K14550]
- CNBG_0048: NET1-associated nuclear protein 1 (U3 small nucleolar RNA-associated protein 17) [K14552]
- CNBG_0729: U3 small nucleolar RNA-associated protein 21 [K14554]
- CNBG_9383: U3 small nucleolar RNA-associated protein 13 [K14555]
- CNBG_4589: U3 small nucleolar RNA-associated protein 12 [K14556]
- CNBG_5433: U3 small nucleolar RNA-associated protein 6 [K14557]
- CNBG_2458: periodic tryptophan protein 2 [K14558]
- CNBG_5404: U3 small nucleolar RNA-associated protein MPP10 [K14559]
- CNBG_1076: U3 small nucleolar ribonucleoprotein IMP3 [K14560]
- CNBG_4151: U3 small nucleolar ribonucleoprotein IMP4 [K14561]
- CNBG_3738: rRNA 2'-O-methyltransferase fibrillarin [K14563; EC 2.1.1.-]
- CNBG_5349: nucleolar protein 56 [K14564]
- CNBG_1588: nucleolar protein 58 [K14565]
- CNBG_2173: ribonucleoprotein-associated protein [K12845]
- CNBG_0737: H/ACA ribonucleoprotein complex subunit 4 [K11131; EC 5.4.99.-]
- CNBG_4085: H/ACA ribonucleoprotein complex subunit 2 [K11129]
- CNBG_2789: H/ACA ribonucleoprotein complex subunit 1 [K11128]
- CNBG_0626: H/ACA ribonucleoprotein complex subunit 3 [K11130]
- CNBG_5306: U3 small nucleolar RNA-associated protein 24 [K14566]
- CNBG_6203: U3 small nucleolar RNA-associated protein 14 [K14567]
- CNBG_1922: ribonuclease III [K03685; EC 3.1.26.3]
- CNBG_5611: nucleolar essential protein 1 [K14568; EC 2.1.1.260]
- CNBG_3256: ribosome biogenesis protein BMS1 [K14569]
- CNBG_5079: N-acetyltransferase 10 [K14521; EC 2.3.1.-]
- CNBG_2345: 18S rRNA biogenesis protein RCL1 [K11108]
- CNBG_2611: ribonuclease P/MRP protein subunit POP1 [K01164; EC 3.1.26.5]
- CNBG_3026: ribonuclease P protein subunit POP4 [K03538; EC 3.1.26.5]
- CNBG_3487: ribonuclease P/MRP protein subunit POP5 [K03537; EC 3.1.26.5]
- CNBG_9358: uncharacterized protein [K03539; EC 3.1.26.5]
- CNBG_3674: RNA exonuclease 1 [K14570; EC 3.1.-.-]
- CNBG_4975: RNA exonuclease 1 [K14570; EC 3.1.-.-]
- CNBG_0281: oligoribonuclease [K13288; EC 3.1.-.-]
- CNBG_5319: uncharacterized protein [K12618; EC 3.1.13.-]
- CNBG_1747: 5'-3' exoribonuclease 2 [K12619; EC 3.1.13.-]
- CNBG_4995: nucleolar GTP-binding protein [K06943]
- CNBG_5856: nucleolar GTP-binding protein 2 [K14537]
- CNBG_3383: nuclear GTP-binding protein [K14538]
- CNBG_3834: nuclear GTP-binding protein [K14538]
- CNBG_1209: ribosome biogenesis ATPase [K14571]
- CNBG_0952: midasin [K14572]
- CNBG_4991: nucleolar protein 4 [K14573]
- CNBG_1461: RNA-binding protein NOB1 [K11883]
- CNBG_0879: CK1/CK1/CK1-D protein kinase [K14758; EC 2.7.11.1]
- CNBG_3970: GTP-binding nuclear protein spi1 [K07936]
- CNBG_2191: exportin-1 [K14290]
- CNBG_3118: nonsense-mediated mRNA decay protein 3 [K07562]
- CNBG_2833: nuclear RNA export factor 1/2 [K14284]
- CNBG_3661: uncharacterized protein [K14285]
- CNBG_1024: eukaryotic translation initiation factor 6 [K03264]
- CNBG_3771: SBDS family rRNA metabolism protein [K14574]
- CNBG_0510: ribosome assembly protein 1 [K14536; EC 3.6.5.-]
- CNBG_3809: large subunit GTPase 1 [K14539; EC 3.6.1.-]
- CNBG_2217: AAA family ATPase [K14575]
- CNBG_4276: transcription initiation factor TFIID subunit 9/adenylate kinase [K18532; EC 2.7.4.3]
- CNBG_5005: Atypical/RIO/RIO1 protein kinase [K07178; EC 2.7.11.1]
- CNBG_3232: uncharacterized protein [K07179; EC 2.7.11.1]
